TCA cycle in Streptomyces canus DSM 40275
Subsystem of EMBL GEMs Streptomyces canus DSM 40275, a genome-scale metabolic model of Streptomyces canus DSM 40275. It holds 4 reactions and 5 genes.
The model file names no subsystems; reactions are grouped by the subsystem or pathway that their identifiers have in BiGG, VMH, KEGG or MetaCyc, so a group may be only a fragment of its pathway.

- 2-Oxoglutarate + CoA + H+ + Oxidized ferredoxin -> CO2 + Succinyl-CoA + Reduced ferredoxin in the cytosol. 2-oxoglutarate synthase (rev) (EC 1.2.7.3), no gene assigned.
- ATP + Bicarbonate + Pyruvate -> ADP + H+ + Oxaloacetate + Phosphate in the cytosol. Pyruvate carboxylase (EC 6.4.1.1), encoded by WP_062036004.1 or WP_062051098.1.
- NAD+ + Dihydrolipoamide -> H+ + NADH + Lipoamide in the cytosol. Pyruvate dehydrogenase (dihydrolipoamide dehydrogenase) reversible (EC 1.8.1.4), encoded by WP_062048525.1 or (WP_062040300.1 and WP_062052161.1).
- 2-Oxoglutarate + H+ + Lipoamide <-> CO2 + S Succinyldihydrolipoamide in the cytosol. Oxoglutarate dehydrogenase (lipoamide) (EC 1.2.4.2), no gene assigned.

Genes: WP_062036004.1, WP_062051098.1, WP_062048525.1, WP_062040300.1, WP_062052161.1